CTP biosynthesis via de novo pathway in Oricola thermophila

Class: Pyrimidine metabolism. Proteins placed by automatic annotation (unreviewed entries).

Sub-pathway: UDP from UMP (UMPK route)
Step 1 of 1: UMP kinase (EC 2.7.4.22). Genes: pyrH (HTY61_06340, A0A6N1VAR4)
  UMP + ATP = UDP + ADP [RHEA:24400]

Sub-pathway: CTP from UDP
Step 2 of 2: CTP synthase (glutamine hydrolyzing) (EC 6.3.4.2). Genes: pyrG (HTY61_06450, A0A6N1VAT7)
  UTP + L-glutamine + ATP + H2O = CTP + L-glutamate + ADP + phosphate + 2 H(+) [RHEA:26426]
  L-glutamine + H2O = L-glutamate + NH4(+) [RHEA:15889]
  UTP + NH4(+) + ATP = CTP + ADP + phosphate + 2 H(+) [RHEA:16597]
